EMBL GEMs Janibacter hoylei PVAS 1: Membrane Lipid Metabolism
Organism: Janibacter hoylei PVAS 1
46 reactions and 18 genes.
The model file names no subsystems; reactions are grouped by the subsystem or pathway that their identifiers have in BiGG, VMH, KEGG or MetaCyc, so a group may be only a fragment of its pathway.

1. Acyl-CoA dehydrogenase (butanoyl-CoA), EC 1.3.99.3
   Butanoyl-CoA + Flavin adenine dinucleotide oxidized ⇌ Crotonoyl-CoA + Flavin adenine dinucleotide reduced  (cytosol)
   Genes: WP_007924606.1 or WP_007925063.1 or WP_007927730.1 or WP_007928693.1 or WP_007928695.1 or WP_040881796.1 or WP_083853718.1

2. 3-hydroxyacyl-CoA dehydratase (3-hydroxybutanoyl-CoA), EC 4.2.1.55
   (S)-3-Hydroxybutanoyl-CoA ⇌ Crotonoyl-CoA + H2O  (cytosol)
   Genes: WP_007925446.1 or WP_007926105.1 or WP_007929373.1 or WP_007929491.1

3. Acyl-CoA dehydrogenase (hexanoyl-CoA), EC 1.3.99.3
   Flavin adenine dinucleotide oxidized + Hexanoyl-CoA (n-C6:0CoA) ⇌ Flavin adenine dinucleotide reduced + Trans-Hex-2-enoyl-CoA  (cytosol)
   Genes: WP_007924606.1 or WP_007925063.1 or WP_007927730.1 or WP_007928693.1 or WP_007928695.1 or WP_040881796.1 or WP_083853718.1

4. 3-hydroxyacyl-CoA dehydratase (3-hydroxyhexanoyl-CoA), EC 4.2.1.74
   (S)-3-Hydroxyhexanoyl-CoA ⇌ H2O + Trans-Hex-2-enoyl-CoA  (cytosol)
   Genes: WP_007925446.1 or WP_007926105.1 or WP_007929373.1

5. Acyl-CoA dehydrogenase (octanoyl-CoA), EC 1.3.99.3
   Flavin adenine dinucleotide oxidized + Octanoyl-CoA (n-C8:0CoA) ⇌ Flavin adenine dinucleotide reduced + Trans-Oct-2-enoyl-CoA  (cytosol)
   Genes: WP_007924606.1 or WP_007925063.1 or WP_007927730.1 or WP_007928693.1 or WP_007928695.1 or WP_083853718.1

6. 3-hydroxyacyl-CoA dehydratase (3-hydroxyoctanoyl-CoA), EC 4.2.1.74
   (S)-3-Hydroxyoctanoyl-CoA ⇌ H2O + Trans-Oct-2-enoyl-CoA  (cytosol)
   Genes: WP_007925446.1 or WP_007926105.1 or WP_007929373.1

7. Acyl-CoA dehydrogenase (dodecanoyl-CoA), EC 1.3.99.3
   Dodecanoyl-CoA (n-C12:0CoA) + Flavin adenine dinucleotide oxidized → Trans-Dodec-2-enoyl-CoA + Flavin adenine dinucleotide reduced  (cytosol)
   Genes: WP_007924606.1 or WP_007925063.1 or WP_007927730.1 or WP_007928693.1 or WP_007928695.1 or WP_083853718.1

8. 3-hydroxyacyl-CoA dehydratase (3-hydroxydodecanoyl-CoA), EC 4.2.1.74
   (S)-3-Hydroxydodecanoyl-CoA ⇌ Trans-Dodec-2-enoyl-CoA + H2O  (cytosol)
   Genes: WP_007925446.1 or WP_007926105.1 or WP_007929373.1

9. Acyl-CoA dehydrogenase (tetradecanoyl-CoA), EC 1.3.99.3
   Flavin adenine dinucleotide oxidized + Tetradecanoyl-CoA (n-C14:0CoA) ⇌ Flavin adenine dinucleotide reduced + Trans-Tetradec-2-enoyl-CoA  (cytosol)
   Genes: WP_007924606.1 or WP_007925063.1 or WP_007927730.1 or WP_007928693.1 or WP_007928695.1 or WP_083853718.1

10. 3-cis-2-trans-enoyl-CoA isomerase, EC 5.3.3.8
   Tetradecenoyl-CoA (n-C14:1CoA) ⇌ Trans-Tetradec-2-enoyl-CoA  (cytosol)
   Genes: WP_007925446.1 or WP_007926105.1 or WP_007929373.1

11. 3-hydroxyacyl-CoA dehydratase (3-hydroxytetradecanoyl-CoA), EC 4.2.1.74
   (S)-3-Hydroxytetradecanoyl-CoA ⇌ H2O + Trans-Tetradec-2-enoyl-CoA  (cytosol)
   Genes: WP_007925446.1 or WP_007926105.1 or WP_007929373.1

12. Acyl-CoA dehydrogenase (octadecanoyl-CoA)
   Flavin adenine dinucleotide oxidized + Stearoyl-CoA (n-C18:0CoA) ⇌ Flavin adenine dinucleotide reduced + Trans-Octadec-2-enoyl-CoA  (cytosol)
   Genes: WP_007924606.1 or WP_007925063.1 or WP_007927730.1 or WP_007928693.1 or WP_007928695.1 or WP_083853718.1

13. 3-cis-2-trans-enoyl-CoA isomerase, EC 5.3.3.8
   Octadecenoyl-CoA (n-C18:1CoA) ⇌ Trans-Octadec-2-enoyl-CoA  (cytosol)
   Genes: WP_007925446.1 or WP_007926105.1 or WP_007929373.1

14. 3-hydroxyacyl-CoA dehydratase (3-hydroxyoctadecanoyl-CoA), EC 4.2.1.134
   (S)-3-Hydroxyoctadecanoyl-CoA ⇌ H2O + Trans-Octadec-2-enoyl-CoA  (cytosol)
   Genes: WP_007925446.1 or WP_007926105.1 or WP_007929373.1

15. 3-cis-2-trans-enoyl-CoA isomerase, EC 5.3.3.8
   Hexadecenoyl-CoA (n-C16:1CoA) ⇌ Trans-Hexadec-2-enoyl-CoA  (cytosol)
   Genes: WP_007925446.1 or WP_007926105.1 or WP_007929373.1

16. Acyl-CoA dehydrogenase (hexadecanoyl-CoA), EC 1.3.99.3
   Flavin adenine dinucleotide oxidized + Palmitoyl-CoA (n-C16:0CoA) ⇌ Flavin adenine dinucleotide reduced + Trans-Hexadec-2-enoyl-CoA  (cytosol)
   Genes: WP_007924606.1 or WP_007925063.1 or WP_007927730.1 or WP_007928693.1 or WP_007928695.1 or WP_083853718.1

17. 3-hydroxyacyl-CoA dehydratase (3-hydroxyhexadecanoyl-CoA), EC 4.2.1.74
   (S)-3-Hydroxyhexadecanoyl-CoA ⇌ H2O + Trans-Hexadec-2-enoyl-CoA  (cytosol)
   Genes: WP_007925446.1 or WP_007926105.1 or WP_007929373.1

18. Acetyl-CoA C-acetyltransferase, EC 2.3.1.9
   2 Acetyl-CoA ⇌ Acetoacetyl-CoA + Coenzyme A  (cytosol)
   Genes: WP_007928697.1 or WP_007929357.1 or WP_007929548.1 or WP_040880764.1 or WP_083853578.1

19. 3-hydroxyacyl-CoA dehydrogenase (acetoacetyl-CoA), EC 1.1.1.35
   Acetoacetyl-CoA + H+ + Nicotinamide adenine dinucleotide - reduced ⇌ (S)-3-Hydroxybutanoyl-CoA + Nicotinamide adenine dinucleotide  (cytosol)
   Genes: WP_007925446.1 or WP_007929969.1

20. 3-hydroxyacyl-CoA dehydrogenase (acetoacetyl-CoA), EC 1.1.1.35
   (S)-3-Hydroxybutanoyl-CoA + Nicotinamide adenine dinucleotide → Acetoacetyl-CoA + H+ + Nicotinamide adenine dinucleotide - reduced  (cytosol)
   Genes: WP_007925446.1 or WP_007928979.1

21. 3-ketoacyl-CoA thiolase, EC 2.3.1.9
   Acetoacetyl-CoA + Coenzyme A → 2 Acetyl-CoA  (cytosol)
   Genes: WP_040880764.1 or WP_083853578.1

22. Acetyl-CoA C-acyltransferase (butanoyl-CoA) (r), EC 2.3.1.9
   Acetyl-CoA + Butanoyl-CoA ⇌ 3-Oxohexanoyl-CoA + Coenzyme A  (cytosol)
   Genes: WP_007929548.1 or WP_040880764.1 or WP_083853578.1

23. 3-hydroxyacyl-CoA dehydrogenase (3-oxohexanoyl-CoA), EC 1.1.1.35
   3-Oxohexanoyl-CoA + H+ + Nicotinamide adenine dinucleotide - reduced ⇌ (S)-3-Hydroxyhexanoyl-CoA + Nicotinamide adenine dinucleotide  (cytosol)
   Genes: WP_007925446.1 or WP_007929969.1

24. 3-hydroxyacyl-CoA dehydrogenase (3-oxohexanoyl-CoA), EC 1.1.1.35
   (S)-3-Hydroxyhexanoyl-CoA + Nicotinamide adenine dinucleotide → 3-Oxohexanoyl-CoA + H+ + Nicotinamide adenine dinucleotide - reduced  (cytosol)
   Genes: WP_007925446.1 or WP_007928979.1

25. Acetyl-CoA C-acyltransferase (hexanoyl-CoA) (r), EC 2.3.1.9
   Acetyl-CoA + Hexanoyl-CoA (n-C6:0CoA) ⇌ 3-Oxooctanoyl-CoA + Coenzyme A  (cytosol)
   Genes: WP_007929548.1 or WP_040880764.1 or WP_083853578.1

26. 3-hydroxyacyl-CoA dehydrogenase (3-oxooctanoyl-CoA), EC 1.1.1.35
   3-Oxooctanoyl-CoA + H+ + Nicotinamide adenine dinucleotide - reduced ⇌ (S)-3-Hydroxyoctanoyl-CoA + Nicotinamide adenine dinucleotide  (cytosol)
   Genes: WP_007925446.1 or WP_007929969.1

27. 3-hydroxyacyl-CoA dehydrogenase (3-oxooctanoyl-CoA), EC 1.1.1.35
   (S)-3-Hydroxyoctanoyl-CoA + Nicotinamide adenine dinucleotide → 3-Oxooctanoyl-CoA + H+ + Nicotinamide adenine dinucleotide - reduced  (cytosol)
   Genes: WP_007925446.1 or WP_007928979.1

28. Acetyl-CoA C-acyltransferase (octanoyl-CoA) (r), EC 2.3.1.9
   Acetyl-CoA + Octanoyl-CoA (n-C8:0CoA) ⇌ 3-Oxodecanoyl-CoA + Coenzyme A  (cytosol)
   Genes: WP_007929548.1 or WP_040880764.1 or WP_083853578.1

29. 3-hydroxyacyl-CoA dehydrogenase (3-oxodecanoyl-CoA), EC 1.1.1.35
   3-Oxodecanoyl-CoA + H+ + Nicotinamide adenine dinucleotide - reduced ⇌ (S)-3-Hydroxydecanoyl-CoA + Nicotinamide adenine dinucleotide  (cytosol)
   Genes: WP_007925446.1 or WP_007929969.1

30. 3-hydroxyacyl-CoA dehydratase (3-hydroxydecanoyl-CoA), EC 4.2.1.74
   (S)-3-Hydroxydecanoyl-CoA ⇌ Trans-Dec-2-enoyl-CoA + H2O  (cytosol)
   Genes: WP_007925446.1 or WP_007926105.1 or WP_007929373.1

31. Acyl-CoA dehydrogenase (decanoyl-CoA), EC 1.3.99.3
   Decanoyl-CoA (n-C10:0CoA) + Flavin adenine dinucleotide oxidized ⇌ Trans-Dec-2-enoyl-CoA + Flavin adenine dinucleotide reduced  (cytosol)
   Genes: WP_007924606.1 or WP_007925063.1 or WP_007927730.1 or WP_007928693.1 or WP_007928695.1 or WP_083853718.1

32. 3-hydroxyacyl-CoA dehydrogenase (3-oxodecanoyl-CoA), EC 1.1.1.35
   (S)-3-Hydroxydecanoyl-CoA + Nicotinamide adenine dinucleotide → 3-Oxodecanoyl-CoA + H+ + Nicotinamide adenine dinucleotide - reduced  (cytosol)
   Genes: WP_007925446.1 or WP_007928979.1

33. Acetyl-CoA C-acyltransferase (dodecanoyl-CoA) (r), EC 2.3.1.9
   Acetyl-CoA + Dodecanoyl-CoA (n-C12:0CoA) ⇌ 3-Oxotetradecanoyl-CoA + Coenzyme A  (cytosol)
   Genes: WP_007929548.1 or WP_040880764.1 or WP_083853578.1

34. 3-hydroxyacyl-CoA dehydrogenase (3-oxotetradecanoyl-CoA), EC 1.1.1.35
   3-Oxotetradecanoyl-CoA + H+ + Nicotinamide adenine dinucleotide - reduced ⇌ (S)-3-Hydroxytetradecanoyl-CoA + Nicotinamide adenine dinucleotide  (cytosol)
   Genes: WP_007925446.1 or WP_007929969.1

35. 3-hydroxyacyl-CoA dehydrogenase (3-oxotetradecanoyl-CoA), EC 1.1.1.35
   (S)-3-Hydroxytetradecanoyl-CoA + Nicotinamide adenine dinucleotide → 3-Oxotetradecanoyl-CoA + H+ + Nicotinamide adenine dinucleotide - reduced  (cytosol)
   Genes: WP_007925446.1 or WP_007928979.1

36. Acetyl-CoA C-acyltransferase (tetradecanoyl-CoA) (r), EC 2.3.1.9
   Acetyl-CoA + Tetradecanoyl-CoA (n-C14:0CoA) ⇌ 3-Oxohexadecanoyl-CoA + Coenzyme A  (cytosol)
   Genes: WP_007929548.1 or WP_040880764.1 or WP_083853578.1

37. 3-hydroxyacyl-CoA dehydrogenase (3-oxohexadecanoyl-CoA), EC 1.1.1.35
   3-Oxohexadecanoyl-CoA + H+ + Nicotinamide adenine dinucleotide - reduced ⇌ (S)-3-Hydroxyhexadecanoyl-CoA + Nicotinamide adenine dinucleotide  (cytosol)
   Genes: WP_007925446.1 or WP_007929969.1

38. 3-hydroxyacyl-CoA dehydrogenase (3-oxohexadecanoyl-CoA), EC 1.1.1.35
   (S)-3-Hydroxyhexadecanoyl-CoA + Nicotinamide adenine dinucleotide → 3-Oxohexadecanoyl-CoA + H+ + Nicotinamide adenine dinucleotide - reduced  (cytosol)
   Genes: WP_007925446.1 or WP_007928979.1

39. Acetyl-CoA acyltransferase (hexadecanoyl-CoA), (r)
   3-Oxooctadecanoyl-CoA + Coenzyme A ⇌ Acetyl-CoA + Palmitoyl-CoA (n-C16:0CoA)  (cytosol)
   Genes: WP_007929548.1 or WP_040880764.1 or WP_083853578.1

40. Acetyl-CoA carboxylase, EC 6.4.1.2
   Acetyl-CoA + ATP + Bicarbonate → ADP + H+ + Malonyl-CoA + Phosphate  (cytosol)

41. Malonyl-CoA-ACP transacylase, EC 2.3.1.86
   Acyl carrier protein + Malonyl-CoA ⇌ Coenzyme A + Malonyl-[acyl-carrier protein]  (cytosol)

42. Acetyl-CoA C-acyltransferase (decanoyl-CoA) (r), EC 2.3.1.9
   3-Oxododecanoyl-CoA + Coenzyme A → Acetyl-CoA + Decanoyl-CoA (n-C10:0CoA)  (cytosol)
   Genes: WP_007929548.1 or WP_040880764.1 or WP_083853578.1

43. 3-hydroxyacyl-CoA dehydrogenase (3-oxododecanoyl-CoA), EC 1.1.1.35
   3-Oxododecanoyl-CoA + H+ + Nicotinamide adenine dinucleotide - reduced ⇌ (S)-3-Hydroxydodecanoyl-CoA + Nicotinamide adenine dinucleotide  (cytosol)
   Genes: WP_007925446.1 or WP_007929969.1

44. 3-hydroxyacyl-CoA dehydrogenase (3-oxododecanoyl-CoA), EC 1.1.1.35
   (S)-3-Hydroxydodecanoyl-CoA + Nicotinamide adenine dinucleotide → 3-Oxododecanoyl-CoA + H+ + Nicotinamide adenine dinucleotide - reduced  (cytosol)
   Genes: WP_007925446.1 or WP_007928979.1

45. 3-hydroxyacyl-CoA dehydrogenase (3-oxooctadecanoyl-CoA), peroxisomal, EC 1.1.1.35
   3-Oxooctadecanoyl-CoA + H+ + Nicotinamide adenine dinucleotide - reduced ⇌ (S)-3-Hydroxyoctadecanoyl-CoA + Nicotinamide adenine dinucleotide  (cytosol)
   Genes: WP_007925446.1 or WP_007929969.1

46. 3-hydroxyacyl-CoA dehydrogenase (3-oxooctadecanoyl-CoA), EC 1.1.1.35
   (S)-3-Hydroxyoctadecanoyl-CoA + Nicotinamide adenine dinucleotide → 3-Oxooctadecanoyl-CoA + H+ + Nicotinamide adenine dinucleotide - reduced  (cytosol)
   Genes: WP_007925446.1

Genes: WP_007928697.1, WP_007929357.1, WP_007929548.1, WP_040880764.1, WP_083853578.1, WP_007924606.1, WP_007925063.1, WP_007927730.1, WP_007928693.1, WP_007928695.1, WP_040881796.1, WP_083853718.1, WP_007925446.1, WP_007926105.1, WP_007929373.1, WP_007929491.1, WP_007929969.1, WP_007928979.1